Organism: Dunaliella salina
Source: PlantRegMap
Method: promoter scan with the factor's binding motif, no further support

Genes with the motif in their promoter (34):
Dusal.0006s00045, Dusal.0020s00007, Dusal.0020s00008, Dusal.0025s00030, Dusal.0037s00025, Dusal.0044s00001, Dusal.0044s00002, Dusal.0054s00005, Dusal.0058s00018, Dusal.0083s00010, Dusal.0083s00011, Dusal.0089s00026, Dusal.0097s00016, Dusal.0098s00003, Dusal.0213s00011, Dusal.0223s00010, Dusal.0250s00015, Dusal.0258s00007, Dusal.0343s00014, Dusal.0362s00012, Dusal.0375s00002, Dusal.0418s00005, Dusal.0470s00002, Dusal.0495s00005, Dusal.0552s00009,
Dusal.0752s00003, Dusal.0752s00004, Dusal.0776s00001, Dusal.0776s00002, Dusal.0975s00001, Dusal.1071s00002, Dusal.1071s00003, Dusal.1200s00002, Dusal.3515s00001

Regulon: Dusal.0015s00002 targets
